Type III secretion system in Shigella dysenteriae Sd197

Genome GCF_000012005.1 (Gammaproteobacteria); 12 of 37 orthologous groups present.

- MltE, Lytic murein transglycosylase or regulatory protein (may contain LysM/invasin domain), includes type III secretion system proteins IagB/IpgF/YsaH (COG0741): SDY_RS01135 (WP_000644696.1, 452 aa), SDY_RS06065 (WP_001310262.1, 203 aa), SDY_RS15295 (WP_024259418.1, 359 aa), SDY_RS23045 (WP_000409479.1, 645 aa), SDY_RS23925 (WP_000086107.1, 152 aa)
- LcrH, Type III secretion system chaperone LcrH/SycD/CesD/SicA/SscA/SscB, contains TPR repeats (COG6021): SDY_RS23895 (WP_000055835.1, 155 aa)
- SctF, Type III secretion system needle protein YscF/PrgI/MxiH/EscF/SsaG, SctF family (COG6012): SDY_RS23935 (WP_011378999.1, 83 aa)
- SctJ, Type III secretion system inner ring protein YscJ/PrgK/MxiJ/HrcJ, SctJ family (COG4669): SDY_RS23945 (WP_000621939.1, 241 aa)
- SctN, Flagellar biosynthesis/Type III secretion system ATPase FliI/YscN/InvC/EscN, SctN family (COG1157): SDY_RS23995 (WP_000122614.1, 430 aa)
- SctQ, Flagellar biosynthesis/Type III secretion system protein FliN/YscQ/SpaO/HrcQ, SctQ family (COG1886): SDY_RS24010 (WP_000944986.1, 293 aa)
- SctR, Type III secretion system protein YscR/SpaP/EscR/HrcR, SctR family (COG4790): SDY_RS24015 (WP_000947538.1, 216 aa)
- SctS, Type III secretion system protein YscS/SpaQ/EscS/HrcS, SctS family (COG4794): SDY_RS24020 (WP_001280546.1, 86 aa)
- SctT, Type III secretion system protein YscT/SpaR/EscT/HrcT, SctT family (COG4791): SDY_RS24025 (WP_000355395.1, 256 aa)
- SctV, Type III secretion system gate protein YscV/InvA/EscV/HrcV, SctV family (COG4789): SDY_RS23985 (WP_024263027.1, 686 aa)
- SctW, Type III secretion system gate keeper YopN/LcrE/InvE/HrpJ, SctW family (COG6017): SDY_RS23980 (WP_000887827.1, 355 aa)
- YopM, Type III secretion system effector YopM, contains leucine-rich repeats (COG4886): SDY_RS04075 (WP_000801157.1, 587 aa), SDY_RS09820 (WP_011378765.1, 571 aa), SDY_RS09830 (WP_005022148.1, 583 aa), SDY_RS13520 (WP_005017326.1, 608 aa), SDY_RS23325 (WP_011379044.1, 574 aa), SDY_RS23330 (WP_011379043.1, 565 aa), SDY_RS23365 (WP_024263018.1, 575 aa), SDY_RS23595 (WP_000936809.1, 545 aa)
Not found in this genome: FlgN (COG3418), LcrQ (COG6030), SctA (COG6009), SctB (COG6010), SctD (COG6011), SctE (COG5613), SctG (COG3126), SctI (COG6013), SctK (COG6014), SctL (COG1317), SctO (COG6015), SctP (COG6016), SctU (COG4792), SycN (COG6023), TyeA (COG6024), YlqH (COG2257), YopE (COG6025), YopH (COG5599), YopP (COG6026), YopR (COG6028), YopT (COG6029), YscB (COG6020), YscE (COG6019), YscG (COG6018), YscX (COG6022)
